# Various types of N-glycan biosynthesis - Haliotis asinina (tropical abalone)
KEGG pathway hasi00513
Organism: Haliotis asinina (tropical abalone) (Eukaryotes > Animals > other Protostomes > Mollusks)
The steps and any description are KEGG's general ones. This genome's genes are matched to them by orthology.
Only part of this genome's gene assignments is listed here.
Class: Metabolism > Glycan biosynthesis and metabolism

## Reactions
  (Glc)3 (GlcNAc)2 (Man)9 (PP-Dol)1 + Protein asparagine => Dolichyl diphosphate + (Glc)3 (GlcNAc)2 (Man)9 (Asn)1. Protein asparagine + G00008 <=> Dolichyl diphosphate + G00009 (R05976, EC 2.4.99.18). Catalysed by dolichyl-diphosphooligosaccharide---protein glycosyltransferase: 137278017, 137297898; dolichyl-diphosphooligosaccharide---protein glycosyltransferase subunit 1 (ribophorin I): 137295946; dolichyl-diphosphooligosaccharide---protein glycosyltransferase subunit 2 (ribophorin II): 137278181; dolichyl-diphosphooligosaccharide---protein glycosyltransferase subunit DDOST/WBP1: 137268962; dolichyl-diphosphooligosaccharide---protein glycosyltransferase subunit MAGT1/TUSC3: 137273977; oligosaccharyltransferase complex subunit OSTC: 137273518; dolichyl-diphosphooligosaccharide--protein glycosyltransferase subunit KCP2: 137276859.
  (GlcNAc)2 (Man)9 (Asn)1 => (GlcNAc)2 (Man)8 (Asn)1. H2O + G00011 <=> D-Mannose + G10694 (R06722, EC 3.2.1.209). Catalysed by endoplasmic reticulum Man9GlcNAc2 1,2-alpha-mannosidase: 137273170.
  (GlcNAc)2 (Man)8 (Asn)1 => (GlcNAc)2 (Man)5 (Asn)1. G10694 + 3 H2O <=> G00012 + 3 D-Mannose (R12479, EC 3.2.1.113). Catalysed by mannosyl-oligosaccharide alpha-1,2-mannosidase: 137286491.
  (GlcNAc)2 (Man)5 (Asn)1 => (GlcNAc)3 (Man)5 (Asn)1. UDP-N-acetyl-D-glucosamine + G00012 <=> UDP + G00013 (R05983, EC 2.4.1.101). Catalysed by alpha-1,3-mannosyl-glycoprotein beta-1,2-N-acetylglucosaminyltransferase: 137259956, 137260284.
  (GlcNAc)3 (Man)5 (Asn)1 => (GlcNAc)3 (Man)3 (Asn)1. G00013 + 2 H2O <=> G00014 + 2 alpha-D-Mannose (R05984, EC 3.2.1.114). Catalysed by alpha-mannosidase II: 137293619.
  (GlcNAc)3 (Man)3 (Asn)1 => (GlcNAc)4 (Man)3 (Asn)1. UDP-N-acetyl-D-glucosamine + G00014 <=> UDP + G00015 (R05985, EC 2.4.1.143). Catalysed by alpha-1,6-mannosyl-glycoprotein beta-1,2-N-acetylglucosaminyltransferase: 137265498, 137297378, 137298556.
  (GlcNAc)4 (Man)3 (Asn)1 => Core fucose. GDP-L-fucose + G00015 <=> GDP + Core fucose (R05988, EC 2.4.1.68). Catalysed by glycoprotein 6-alpha-L-fucosyltransferase: 137294246, 137294461.
  Core fucose => (Gal)2 (GlcNAc)4 (LFuc)1 (Man)3 (Asn)1. 2 UDP-D-galactose + Core fucose <=> 2 UDP + G00017 (R05989, EC 2.4.1.38). Catalysed by beta-1,4-galactosyltransferase 1: 137288005; beta-1,4-galactosyltransferase 3: 137257379, 137257382, 137258054, 137280912, 137286346, 137286974, 137298892.
  (GlcNAc)4 (Man)3 (Asn)1 => (GlcNAc)4 (Man)3 (Xyl)1 (Asn)1. UDP-D-xylose + G00015 <=> UDP + G00179 (R06016, EC 2.4.2.38). Catalysed by glycoprotein 2-beta-D-xylosyltransferase: 137295618.
  (GlcNAc)4 (Man)3 (Xyl)1 (Asn)1 => (GlcNAc)4 (LFuc)1 (Man)3 (Xyl)1 (Asn)1. GDP-L-fucose + G00179 <=> GDP + G13056 (R09318, EC 2.4.1.214). Catalysed by glycoprotein 3-alpha-L-fucosyltransferase: 137255314, 137256113, 137257529, 137258701, 137261142, 137261233, 137265557, 137267708, 137267867, 137268172, 137268192, 137268261, 137269952, 137269953, 137269965, 137269984, 137269985, 137271579, 137271614, 137271771, 137271850, 137271851, 137280988, 137280989, 137280991, 137281739, 137281825, 137282571, 137282572, 137282573, 137282620, 137282622, 137283754, 137283810, 137291425, 137294480, 137294865, 137298128.
  (GlcNAc)3 (Man)3 (Asn)1 => (GlcNAc)3 (LFuc)1 (Man)3 (Asn)1. GDP-L-fucose + G00014 <=> GDP + G10770 (R09319, EC 2.4.1.68). Catalysed by glycoprotein 6-alpha-L-fucosyltransferase: 137294246, 137294461.
  (Gal)1 (GlcNAc)2 (LFuc)1 (Man)3 (Asn)1 => (Gal)1 (GlcNAc)2 (LFuc)2 (Man)3 (Asn)1. GDP-L-fucose + G13058 <=> GDP + G13059 (R09324, EC 2.4.1.-). Catalysed by alpha-1,3-fucosyltransferase: 137256407.
  (GlcNAc)3 (LFuc)1 (Man)3 (Asn)1 => (GlcNAc)3 (LFuc)2 (Man)3. GDP-L-fucose + G10770 <=> GDP + G05477 (R11318, EC 2.4.1.214). Catalysed by glycoprotein 3-alpha-L-fucosyltransferase: 137255314, 137256113, 137257529, 137258701, 137261142, 137261233, 137265557, 137267708, 137267867, 137268172, 137268192, 137268261, 137269952, 137269953, 137269965, 137269984, 137269985, 137271579, 137271614, 137271771, 137271850, 137271851, 137280988, 137280989, 137280991, 137281739, 137281825, 137282571, 137282572, 137282573, 137282620, 137282622, 137283754, 137283810, 137291425, 137294480, 137294865, 137298128.
  UDP-N-acetyl-D-glucosamine + N-Acetyl-D-glucosaminyldiphosphodolichol <=> UDP + N,N'-Chitobiosyldiphosphodolichol (R05970, EC 2.4.1.141). Catalysed by beta-1,4-N-acetylglucosaminyltransferase: 137259975; beta-1,4-N-acetylglucosaminyltransferase: 137290311.
  GDP-D-mannose + N,N'-Chitobiosyldiphosphodolichol <=> GDP + G00003 (R05972, EC 2.4.1.142). Catalysed by beta-1,4-mannosyltransferase: 137285215.
  GDP-D-mannose + G00003 <=> GDP + G00004 (R05973, EC 2.4.1.132). Catalysed by alpha-1,3/alpha-1,6-mannosyltransferase: 137291027.
  UDP-N-acetyl-D-glucosamine + G00015 <=> UDP + G00020 (R05987, EC 2.4.1.145). Catalysed by alpha-1,3-mannosylglycoprotein beta-1,4-N-acetylglucosaminyltransferase A/B: 137274415.
  G00005 + GDP-D-mannose <=> G10526 + GDP (R06127, EC 2.4.1.131). Catalysed by alpha-1,2-mannosyltransferase: 137274665.
  G10526 + GDP-D-mannose <=> G00006 + GDP (R06128, EC 2.4.1.131). Catalysed by alpha-1,2-mannosyltransferase: 137274665.
  GDP-D-mannose + G00004 <=> GDP + G00005 (R06238, EC 2.4.1.257). Catalysed by alpha-1,3/alpha-1,6-mannosyltransferase: 137291027.
  Dolichyl phosphate D-mannose + G00006 <=> Dolichyl phosphate + G10595 (R06258, EC 2.4.1.258). Catalysed by alpha-1,3-mannosyltransferase: 137268103.
  Dolichyl phosphate D-mannose + G10596 <=> Dolichyl phosphate + G10597 (R06260, EC 2.4.1.260). Catalysed by alpha-1,6-mannosyltransferase: 137295814.
  Dolichyl phosphate D-mannose + G10597 <=> Dolichyl phosphate + G00007 (R06261, EC 2.4.1.261). Catalysed by alpha-1,2-mannosyltransferase: 137281603.

## Interactions and regulation (reference wiring, genes placed by orthology)
  Key: -> activation, -| inhibition, => induced expression, =| repressed expression, --- binding, -+- dissociation, ..> indirect effect, -/- lost interaction, ... state change.
  137273170 [MAN1B] is linked to 137286491 [MAN1A_C] (relation type not given)
  137286491 [MAN1A_C] is linked to 137259956 [MGAT1]/137260284 [MGAT1] (relation type not given)
  137259956 [MGAT1]/137260284 [MGAT1] is linked to 137293619 [MAN2] (relation type not given)
  137293619 [MAN2] is linked to 137265498 [MGAT2]/137297378 [MGAT2]/137298556 [MGAT2] (relation type not given)
  137265498 [MGAT2]/137297378 [MGAT2]/137298556 [MGAT2] is linked to 137295618 [XYLT] (relation type not given)
  137295618 [XYLT] is linked to 137255314 [glycoprotein 3-alpha-L-fucosyltransferase] group (137255314 [glycoprotein 3-alpha-L-fucosyltransferase], 137256113 [glycoprotein 3-alpha-L-fucosyltransferase], 137257529 [glycoprotein 3-alpha-L-fucosyltransferase], 137258701 [glycoprotein 3-alpha-L-fucosyltransferase], 137261142 [glycoprotein 3-alpha-L-fucosyltransferase], 137261233 [glycoprotein 3-alpha-L-fucosyltransferase], 137265557 [glycoprotein 3-alpha-L-fucosyltransferase], 137267708 [glycoprotein 3-alpha-L-fucosyltransferase], 137267867 [glycoprotein 3-alpha-L-fucosyltransferase], 137268172 [glycoprotein 3-alpha-L-fucosyltransferase], 137268192 [glycoprotein 3-alpha-L-fucosyltransferase], 137268261 [glycoprotein 3-alpha-L-fucosyltransferase], 137269952 [glycoprotein 3-alpha-L-fucosyltransferase], 137269953 [glycoprotein 3-alpha-L-fucosyltransferase], 137269965 [glycoprotein 3-alpha-L-fucosyltransferase], 137269984 [glycoprotein 3-alpha-L-fucosyltransferase], 137269985 [glycoprotein 3-alpha-L-fucosyltransferase], 137271579 [glycoprotein 3-alpha-L-fucosyltransferase], 137271614 [glycoprotein 3-alpha-L-fucosyltransferase], 137271771 [glycoprotein 3-alpha-L-fucosyltransferase], 137271850 [glycoprotein 3-alpha-L-fucosyltransferase], 137271851 [glycoprotein 3-alpha-L-fucosyltransferase], 137280988 [glycoprotein 3-alpha-L-fucosyltransferase], 137280989 [glycoprotein 3-alpha-L-fucosyltransferase], 137280991 [glycoprotein 3-alpha-L-fucosyltransferase], 137281739 [glycoprotein 3-alpha-L-fucosyltransferase], 137281825 [glycoprotein 3-alpha-L-fucosyltransferase], 137282571 [glycoprotein 3-alpha-L-fucosyltransferase], 137282572 [glycoprotein 3-alpha-L-fucosyltransferase], 137282573 [glycoprotein 3-alpha-L-fucosyltransferase], 137282620 [glycoprotein 3-alpha-L-fucosyltransferase], 137282622 [glycoprotein 3-alpha-L-fucosyltransferase], 137283754 [glycoprotein 3-alpha-L-fucosyltransferase], 137283810 [glycoprotein 3-alpha-L-fucosyltransferase], 137291425 [glycoprotein 3-alpha-L-fucosyltransferase], 137294480 [glycoprotein 3-alpha-L-fucosyltransferase], 137294865 [glycoprotein 3-alpha-L-fucosyltransferase], 137298128 [glycoprotein 3-alpha-L-fucosyltransferase]) (relation type not given)
  137255314 [glycoprotein 3-alpha-L-fucosyltransferase] group is linked to 137266466 [HEXA_B] (relation type not given)

## Other genes on the map
  137271656: carbohydrate sulfotransferase 11-like [K09672; EC 2.8.2.-]
  137277695: carbohydrate sulfotransferase 11-like [K09673; EC 2.8.2.-]
  137266466: beta-hexosaminidase subunit beta-like [K12373; EC 3.2.1.52]
  137261564: alpha-1,6-mannosyl-glycoprotein 4-beta-N-acetylglucosaminyltransferase-like [K13748; EC 2.4.1.201, 2.4.1.145]
  137272220: alpha-1,3-mannosyl-glycoprotein 4-beta-N-acetylglucosaminyltransferase C-like [K13748; EC 2.4.1.201, 2.4.1.145]
  137274760: alpha-1,3-mannosyl-glycoprotein 4-beta-N-acetylglucosaminyltransferase C-like [K13748; EC 2.4.1.201, 2.4.1.145]
